Organism: Nitrobacter vulgaris. Proteins placed by automatic annotation (unreviewed entries).

Member: 3-hydroxyisobutyrate dehydrogenase (EC 1.1.1.31). Genes: B2M20_11410 (A0A1V4HXT0)
  3-hydroxy-2-methylpropanoate + NAD(+) = 2-methyl-3-oxopropanoate + NADH + H(+) [RHEA:17681]

Pathway: L-valine degradation (amino-acid degradation) in Nitrobacter vulgaris.
